Organism: Mus musculus (translated from human by orthology)
Modification: phosphorylation
Evidence: text mining, prediction, high-throughput screens or automatic expansion of pathway diagrams; not curated as such by hand; the effect may be indirect

Proteins and sites reported downstream:
Eif4ebp1: Ser6 [REACH; PMID 32781001]

Upstream protein: Depdc5
Protein name: GATOR1 complex protein DEPDC5